Fatty acid biosynthesis (even-chain) in Camelus dromedarius
Subsystem of 9838 (GEMsforTrophicLevels), a genome-scale metabolic model of Camelus dromedarius. It holds 10 reactions and 5 genes.

reaction | equation | compartment | EC | gene rule | PMID
HMR_2152 | acetyl-[ACP] + H+ + malonyl-[ACP] -> [ACP] + acetoacetyl-[ACP] + CO2 | cytosol | 2.3.1.85, 2.3.1.179 | OXSM | 11750882, 4452359, 6137188, 7567999, 7834997, 8962082
HMR_2155 | but-2-enoyl-[ACP] + H+ + NADPH -> butyryl-[ACP] + NADP+ | cytosol | 2.1.3.85, 1.3.1.39 | MECR or PECR | -
HMR_2156 | butyryl-[ACP] + H+ + malonyl-[ACP] -> [ACP] + 3-oxohexanoyl-[ACP] + CO2 | cytosol | 2.3.1.85, 2.3.1.41, 2.3.1.179 | OXSM | 11750882, 4452359, 6137188, 7567999, 7834997, 8962082
HMR_2160 | H+ + hexanoyl-[ACP] + malonyl-[ACP] -> [ACP] + 3-oxooctanoyl-[ACP] + CO2 | cytosol | 2.3.1.85, 2.3.1.41, 2.3.1.179 | OXSM | 11750882, 4452359, 6137188, 7567999, 7834997, 8962082
HMR_2164 | H+ + malonyl-[ACP] + octanoyl-[ACP] -> [ACP] + 3-oxodecanoyl-[ACP] + CO2 | cytosol | 2.3.1.85, 2.3.1.41, 2.3.1.179 | OXSM | 11750882, 4452359, 6137188, 7567999, 7834997, 8962082
HMR_2168 | decanoyl-[ACP] + H+ + malonyl-[ACP] -> [ACP] + 3-oxododecanoyl-[ACP] + CO2 | cytosol | 2.3.1.85, 2.3.1.41, 2.3.1.179 | OXSM | 11750882, 4452359, 6137188, 7567999, 7834997, 8962082
HMR_2173 | dodecanoyl-[ACP] + H+ + malonyl-[ACP] -> [ACP] + 3-oxotetradecanoyl-[ACP] + CO2 | cytosol | 2.3.1.85, 2.3.1.41, 2.3.1.179 | OXSM | 11750882, 4452359, 6137188, 7567999, 7834997, 8962082
HMR_2178 | H+ + malonyl-[ACP] + tetradecanoyl-[ACP] -> [ACP] + 3-oxohexadecanoyl-[ACP] + CO2 | cytosol | 2.3.1.85, 2.3.1.41, 2.3.1.179 | OXSM | 11750882, 4452359, 6137188, 7567999, 7834997, 8962082
HMR_4156 | acetyl-CoA + ATP + HCO3- -> ADP + H+ + malonyl-CoA + Pi | cytosol | 6.4.1.2 | ACACA or ACACB | 7732023, 16854592, 18455495, 10677481, 16721829, 17126822, 235695, 24055, 6116153, 6116159, 6116163, 6138355, 9099716
HMR_4295 | acetyl-CoA + ATP + HCO3- -> ADP + H+ + malonyl-CoA + Pi | mitochondria | 6.4.1.2 | ACACB | 10677481, 16721829, 17126822, 235695, 24055, 6116153, 6116159, 6116163, 6138355, 7732023, 9099716